UMP biosynthesis via salvage pathway in Nocardioides pocheonensis

Class: Pyrimidine metabolism. Proteins placed by automatic annotation (unreviewed entries).

Sub-pathway: UMP from uracil
Step 1 of 1: uracil phosphoribosyltransferase (EC 2.4.2.9). Genes: upp (EFL26_17415, A0A3N0GJP0)
  UMP + diphosphate = 5-phospho-alpha-D-ribose 1-diphosphate + uracil [RHEA:13017]
